Path2Models BMID000000141105: Various types of N-glycan biosynthesis
Organism: Trichophyton verrucosum (strain HKI 0517)
12 reactions and 18 genes.
The model assigns no subsystems; reactions are grouped by the KEGG pathway of their KEGG reaction, so a group may be only a fragment of its pathway. Arrows are two-way because the pipeline did not curate directions.

1. R05982_c, EC 3.2.1.113
   4 H2O + MNXM6479 ⇌ 4 D-mannopyranose + MNXM9328  (intracellular)
   Genes: TRV_01208 or TRV_02483 or TRV_02790 or TRV_06266 or TRV_06281
   KEGG R05982

2. alpha 1,2-mannosyloligosaccharide alpha-D-mannohydrolase, EC 3.2.1.113
   H2O + MNXM6479 ⇌ D-mannopyranose + MNXM7899  (intracellular)
   Genes: TRV_01208 or TRV_02483 or TRV_02790 or TRV_06266 or TRV_06281
   KEGG R06722

3. R05976_c, EC 2.4.99.18
   Dolichyl diphosphate + MNXM9288 ⇌ Protein asparagine + MNXM9308  (intracellular)
   Genes: TRV_00571 or TRV_00125 or TRV_01447 or TRV_03037 or TRV_03369
   KEGG R05976

4. UDP-N-acetyl-D-glucosamine:N-acetyl-D-glucosaminyl diphosphodolichol N-acetyl-D-glucosaminyltransferase, EC 2.4.1.141
   H(+) + UDP + N,N'-Diacetylchitobiosyldiphosphodolichol ⇌ UDP-N-acetyl-alpha-D-glucosamine(2-) + N-Acetyl-D-glucosaminyldiphosphodolichol  (intracellular)
   Genes: TRV_01246 or TRV_04079
   KEGG R04494, R05970

5. MNXR36298_i, EC 2.4.1.260
   Dolichyl phosphate + MNXM9273 ⇌ Dolichyl phosphate D-mannose + MNXM9265  (intracellular)
   Genes: TRV_01650
   KEGG R06260

6. R06258_c, EC 2.4.1.258
   Dolichyl phosphate + MNXM9262 ⇌ Dolichyl phosphate D-mannose + (alpha-D-Mannosyl)4-beta-D-mannosyl-diacetylchitobiosyldiphosphodolichol  (intracellular)
   Genes: TRV_03168
   KEGG R06258

7. R06261_c, EC 2.4.1.261
   Dolichyl phosphate D-mannose + MNXM9273 ⇌ (alpha-D-Mannosyl)8-beta-D-mannosyl-diacetylchitobiosyldiphosphodolichol + Dolichyl phosphate  (intracellular)
   Genes: TRV_03601
   KEGG R06261

8. glycosyl transferase family 1 protein, EC 2.4.1.131
   GDP-alpha-D-mannose + MNXM9326 ⇌ GDP(2-) + (alpha-D-Mannosyl)4-beta-D-mannosyl-diacetylchitobiosyldiphosphodolichol  (intracellular)
   Genes: TRV_07801
   KEGG R06128

9. GDPmannose:glycolipid 1,3-alpha-D-mannosyltransferase, EC 2.4.1.132
   GDP(2-) + alpha-D-Mannosyl-beta-D-mannosyl-diacetylchitobiosyldiphosphodolichol ⇌ beta-D-Mannosyldiacetylchitobiosyldiphosphodolichol + GDP-alpha-D-mannose  (intracellular)
   Genes: TRV_05563
   KEGG R05002, R05973

10. GDPmannose:chitobiosyldiphosphodolichol beta-D-mannosyltransferase, EC 2.4.1.142
   GDP(2-) + beta-D-Mannosyldiacetylchitobiosyldiphosphodolichol ⇌ N,N'-Diacetylchitobiosyldiphosphodolichol + GDP-alpha-D-mannose  (intracellular)
   Genes: TRV_02548
   KEGG R04502, R05972

11. GDP-mannose:glycolipid 1,2-alpha-D-mannosyltransferase, EC 2.4.1.131
   GDP-alpha-D-mannose + MNXM9296 ⇌ GDP(2-) + MNXM9326  (intracellular)
   Genes: TRV_07801
   KEGG R06127

12. GDP-D-mannose:D-Man-alpha-(1->3)-D-Man-beta-(1->4)-D-GlcNAc-beta-(1->4)-D-GlcNAc-diphosphodolichol alpha-6-mannosyltransferase, EC 2.4.1.257
   GDP(2-) + MNXM9296 ⇌ alpha-D-Mannosyl-beta-D-mannosyl-diacetylchitobiosyldiphosphodolichol + GDP-alpha-D-mannose  (intracellular)
   Genes: TRV_05563
   KEGG R06238